Organism: Salvia bowleyana
Source: MapMan bin assignment (PLAZA 5.0)

Genes assigned to this bin (4):
SalBow3G0279, SalBow7G3713, SalBow8G3362, SalBow8G3595

MapMan bin: Photosynthesis > calvin cycle > ribulose-1,5-bisphosphat carboxylase/oxygenase (RuBisCo) activity > RuBisCo assembly > CPN60 chaperonin heterodimer > subunit beta
Identifier: 1.2.1.2.1.2
Parent bin: Photosynthesis > calvin cycle > ribulose-1,5-bisphosphat carboxylase/oxygenase (RuBisCo) activity > RuBisCo assembly > CPN60 chaperonin heterodimer
